Phenylalanine, tyrosine and tryptophan biosynthesis in Pseudomonas silesiensis
Subsystem of 1853130.6 (emmamglass/ProbioticsAndWomensHealth), a genome-scale metabolic model of Pseudomonas silesiensis. It holds 20 reactions and 47 genes.
The model file names no subsystems; reactions are grouped by the subsystem or pathway that their identifiers have in BiGG, VMH, KEGG or MetaCyc, so a group may be only a fragment of its pathway.
The model names genes by KEGG entries, such as psil:PMA3_27675. These are probably homologs, not this organism's own genes.

reaction | equation | compartment | EC | gene rule | PMID
rxn01742_c: Shikimate:Pyrroloquinoline-Quinone 3-Oxidoreductase | Shikimate + Pyrroloquinoline-quinone → PQQH2 + 3-Dehydroshikimate | cytosol | 1.1.5.8, 1.1.99.25 | psil:PMA3_27675 | -
rxn30580_c: 3-DEHYDROQUINATE-DEHYDRATASE-RXN | 5-Dehydroquinate ⇌ 3-Dehydroshikimate + H2O | cytosol | 4.2.1.10 | psil:PMA3_02965 or puv:PUV_21100 or psil:PMA3_02570 | -
rxn27110_c: Shikimate 5-Dehydrogenase | NADP + Shikimate ⇌ NADPH + H+ + 3-Dehydroshikimate | cytosol | 1.1.1.25, 1.1.1.282 | puv:PUV_21100 or psil:PMA3_08050 or psil:PMA3_02960 or psil:PMA3_30180 | -
rxn01364_c: Quinate:Pyrroloquinoline-Quinone 3-Oxidoreductase | Quinate + Pyrroloquinoline-quinone → 5-Dehydroquinate + PQQH2 | cytosol | 1.1.5.8, 1.1.99.25 | psil:PMA3_27675 | -
rxn19253_c: L-Arogenate hydro-lyase (decarboxylating) | Pretyrosine + H+ → L-Phenylalanine + H2O + CO2 | cytosol | 4.2.1.51, 4.2.1.91 | peg:E5R92_00700 or bub:BW23_1601 or pgb:H744_1c1050 or bof:FQV39_19300 or sfo:Z042_09535 or boh:AKI39_04160 or dho:Dia5BBH33_14200 or pla:Plav_0286 or apm:HIMB5_00007260 or vff:VITFI_CDS2777 or fva:FV113G1_16900 or psil:PMA3_20945 or psil:PMA3_08810 or vfl:AL536_20380 or sri:SELR_07540 or bbay:A4V04_08065 or stro:STRMOE7_30555 or ddn:DND132_2219 or bfm:BP422_23775 or pub:SAR11_1068 | -
rxn38069_c: Dahpsyn-Rxn.N | H2O + Phosphoenolpyruvate + D-Erythrose4-phosphate → Phosphate + DAHP | cytosol | 2.5.1.54, 4.1.2.15 | psil:PMA3_07635 or psil:PMA3_07710 or psil:PMA3_12405 | -
rxn32559_c: 3-Dehydroquinate-Synthase-Rxn.D | DAHP → Phosphate + 5-Dehydroquinate | cytosol | 4.2.3.4 | psos:POS17_5487 or roo:G5S37_04910 or psil:PMA3_01515 | -
rxn38710_c: ATP:shikimate 3-phosphotransferase | ATP + Shikimate ⇌ 3-phosphoshikimate + ADP + H+ | cytosol | 2.7.1.71 | roo:G5S37_04910 or pfk:PFAS1_09110 | -
rxn33166_c: 3-Phosphoshikimate 1-Carboxyvinyltransferase | Phosphoenolpyruvate + 3-phosphoshikimate → 5-O--1-Carboxyvinyl-3-phosphoshikimate + Phosphate | cytosol | 2.5.1.19 | zal:AZF00_06545 | -
rxn32460_c: Chorismate Synthase | 5-O--1-Carboxyvinyl-3-phosphoshikimate → Phosphate + Chorismate | cytosol | 4.2.3.5 | psil:PMA3_07880 | -
rxn33299_c: Chorismate Mutase | Chorismate → Prephenate | cytosol | 5.4.99.5 | psil:PMA3_20945 or psil:PMA3_19355 | -
rxn33346_c: Prephenate Dehydratase | Prephenate + H+ → H2O + CO2 + Phenylpyruvate | cytosol | 4.2.1.51, 4.2.1.91 | peg:E5R92_00700 or bub:BW23_1601 or pgb:H744_1c1050 or bof:FQV39_19300 or sfo:Z042_09535 or boh:AKI39_04160 or dho:Dia5BBH33_14200 or pla:Plav_0286 or apm:HIMB5_00007260 or vff:VITFI_CDS2777 or fva:FV113G1_16900 or psil:PMA3_20945 or psil:PMA3_08810 or vfl:AL536_20380 or sri:SELR_07540 or bbay:A4V04_08065 or stro:STRMOE7_30555 or ddn:DND132_2219 or bfm:BP422_23775 or pub:SAR11_1068 | -
rxn37694_c: L-arogenate:2-oxoglutarate aminotransferase | Oxaloacetate + Pretyrosine ⇌ L-Aspartate + Prephenate | cytosol | 2.6.1.57, 2.6.1.78 | psil:PMA3_08895 | -
rxn38043_c: ANS | L-Glutamine + Chorismate → Pyruvate + L-Glutamate + H+ + Anthranilate | cytosol | 4.1.3.27 | psil:PMA3_27460 or psil:PMA3_27470 | -
rxn38274_c: ANPRT | Anthranilate + PRPP → N-5-phosphoribosyl-anthranilate + PPi + H+ | cytosol | 2.4.2.18 | aat:D11S_1373 or psil:PMA3_27455 or daa:AKL17_1428 | -
rxn28082_c: Pra Isomerase | N-5-phosphoribosyl-anthranilate ⇌ 1-(2-carboxyphenylamino)-1-deoxyribulose 5-phosphate | cytosol | 5.3.1.24 | psil:PMA3_09045 | -
rxn33706_c: 1-(2-Carboxyphenylamino)-1-deoxy-D-ribulose-5-phosphate | H+ + 1-(2-carboxyphenylamino)-1-deoxyribulose 5-phosphate → H2O + CO2 + Indoleglycerol phosphate | cytosol | 4.1.1.48 | psil:PMA3_27450 | -
rxn33281_c: (1S,2R)-1-C-(Indol-3-Yl)Glycerol 3-Phosphate D-Glyceraldehyde-3-Phosphate-Lyase | Indoleglycerol phosphate ⇌ indol + Glyceraldehyde3-phosphate | cytosol | 4.1.2.8, 4.2.1.20 | psil:PMA3_00215 or psil:PMA3_00220 | -
rxn30979_c: L-Serine hydro-lyase (adding indoleglycerol-phosphate) | L-Serine + indol → L-Tryptophan + H2O | cytosol | 4.2.1.122, 4.2.1.20 | psil:PMA3_00215 or psil:PMA3_00220 | -
rxn32242_c: Chorismate Pyruvate-Lyase (Amino-Accepting; Anthranilate-Forming) | NH3 + Chorismate → H2O + Pyruvate + H+ + Anthranilate | cytosol | 4.1.3.27 | psil:PMA3_27460 or psil:PMA3_27470 | -

Genes: psil:PMA3_02965, puv:PUV_21100, psil:PMA3_02570, aat:D11S_1373, psil:PMA3_27455, daa:AKL17_1428, psil:PMA3_09045, psil:PMA3_00215, psil:PMA3_00220, psil:PMA3_27675, peg:E5R92_00700, bub:BW23_1601, pgb:H744_1c1050, bof:FQV39_19300, sfo:Z042_09535, boh:AKI39_04160, dho:Dia5BBH33_14200, pla:Plav_0286, apm:HIMB5_00007260, vff:VITFI_CDS2777, fva:FV113G1_16900, psil:PMA3_20945, psil:PMA3_08810, vfl:AL536_20380, sri:SELR_07540, bbay:A4V04_08065, stro:STRMOE7_30555, ddn:DND132_2219, bfm:BP422_23775, pub:SAR11_1068, psil:PMA3_08050, psil:PMA3_02960, psil:PMA3_30180, psos:POS17_5487, roo:G5S37_04910, psil:PMA3_01515, psil:PMA3_07635, psil:PMA3_07710, psil:PMA3_12405, pfk:PFAS1_09110, psil:PMA3_27450, zal:AZF00_06545, psil:PMA3_19355, psil:PMA3_27460, psil:PMA3_27470, psil:PMA3_07880, psil:PMA3_08895